L-proline biosynthesis in Mediterraneibacter catenae

Class: Amino-acid biosynthesis. Proteins placed by automatic annotation (unreviewed entries).

Sub-pathway: L-glutamate 5-semialdehyde from L-glutamate
Step 1 of 2: glutamate 5-kinase (EC 2.7.2.11). Genes: proB (FNY66_06130, A0A5M9I2Z5)
  L-glutamate + ATP = L-glutamyl 5-phosphate + ADP [RHEA:14877]
Step 2 of 2: glutamate-5-semialdehyde dehydrogenase (EC 1.2.1.41). Genes: proA (FNY66_09365, A0A5M9HXF9)
  L-glutamate 5-semialdehyde + phosphate + NADP(+) = L-glutamyl 5-phosphate + NADPH + H(+) [RHEA:19541]

Sub-pathway: L-proline from L-glutamate 5-semialdehyde
Step 1 of 1: pyrroline-5-carboxylate reductase (EC 1.5.1.2). Genes: proC (FNY66_05580, A0A5M9I2G7)
  L-proline + NADP(+) = (S)-1-pyrroline-5-carboxylate + NADPH + 2 H(+) [RHEA:14109]
  L-proline + NAD(+) = (S)-1-pyrroline-5-carboxylate + NADH + 2 H(+) [RHEA:14105]
